AMP biosynthesis via de novo pathway in Clavibacter michiganensis

Class: Purine metabolism. Proteins placed by automatic annotation (unreviewed entries).

Sub-pathway: AMP from IMP
Step 1 of 2: adenylosuccinate synthase (EC 6.3.4.4). Genes: purA (BFL37_05155, A0A251YRT2)
  IMP + L-aspartate + GTP = N(6)-(1,2-dicarboxyethyl)-AMP + GDP + phosphate + 2 H(+) [RHEA:15753]
